A KEGG organism pathway
Organism: Pseudomonas lundensis (Prokaryotes > Bacteria > other Gammaproteobacteria > Pseudomonas)
The steps and any description are KEGG's general ones. This genome's genes are matched to them by orthology.

Reaction sequence 1 (genes listed for only part of it):
(1) D-Erythrose 4-phosphate <=> 4-Phospho-D-erythronate. D-Erythrose 4-phosphate + NAD+ + H2O <=> 4-Phospho-D-erythronate + NADH + H+ (R01825, EC 1.2.1.72). Catalysed by D-erythrose 4-phosphate dehydrogenase: AA042_08360.
(2) 4-Phospho-D-erythronate <=> 2-Oxo-3-hydroxy-4-phosphobutanoate. 4-Phospho-D-erythronate + NAD+ <=> 2-Oxo-3-hydroxy-4-phosphobutanoate + NADH + H+ (R04210, EC 1.1.1.290). Catalysed by erythronate-4-phosphate dehydrogenase: AA042_01555.
(3) 2-Oxo-3-hydroxy-4-phosphobutanoate <=> O-Phospho-4-hydroxy-L-threonine. O-Phospho-4-hydroxy-L-threonine + 2-Oxoglutarate <=> 2-Oxo-3-hydroxy-4-phosphobutanoate + L-Glutamate (R05085, EC 2.6.1.52). Catalysed by phosphoserine aminotransferase: AA042_01930.
(4) O-Phospho-4-hydroxy-L-threonine => 2-Amino-3-oxo-4-phosphonooxybutyrate. O-Phospho-4-hydroxy-L-threonine + NAD+ <=> 2-Amino-3-oxo-4-phosphonooxybutyrate + NADH + H+ (R05681, EC 1.1.1.262). Catalysed by 4-hydroxythreonine-4-phosphate dehydrogenase: AA042_07755.
(5) 2-Amino-3-oxo-4-phosphonooxybutyrate => 3-Amino-2-oxopropyl phosphate. 2-Amino-3-oxo-4-phosphonooxybutyrate <=> 3-Amino-2-oxopropyl phosphate + CO2 (R07406, EC 1.1.1.262). Catalysed by 4-hydroxythreonine-4-phosphate dehydrogenase: AA042_07755.
(6) 3-Amino-2-oxopropyl phosphate => Pyridoxine phosphate. Reaction R05838. No gene is listed for this step.
(7) Pyridoxine phosphate => Pyridoxal phosphate. Pyridoxine phosphate + Oxygen <=> Hydrogen peroxide + Pyridoxal phosphate (R00278, EC 1.4.3.5). Catalysed by pyridoxamine 5'-phosphate oxidase: AA042_04680.

Further reactions:
  O-Phospho-4-hydroxy-L-threonine => 4-Hydroxy-L-threonine. O-Phospho-4-hydroxy-L-threonine + H2O <=> 4-Hydroxy-L-threonine + Orthophosphate (R05086, EC 4.2.3.1). Catalysed by threonine synthase: AA042_15525.
  Pyridoxal => Pyridoxal phosphate. ATP + Pyridoxal <=> ADP + Pyridoxal phosphate (R00174, EC 2.7.1.35). Catalysed by pyridoxine kinase: AA042_10600.
  Pyridoxine <=> Pyridoxal. Pyridoxine + Oxygen <=> Pyridoxal + Hydrogen peroxide (R01711, EC 1.4.3.5). Catalysed by pyridoxamine 5'-phosphate oxidase: AA042_04680.
  Pyridoxine => Pyridoxine phosphate. ATP + Pyridoxine <=> ADP + Pyridoxine phosphate (R01909, EC 2.7.1.35). Catalysed by pyridoxine kinase: AA042_10600.
  Pyridoxamine phosphate => Pyridoxal phosphate. Pyridoxamine phosphate + H2O + Oxygen <=> Pyridoxal phosphate + Ammonia + Hydrogen peroxide (R00277, EC 1.4.3.5). Catalysed by pyridoxamine 5'-phosphate oxidase: AA042_04680.
  Pyridoxamine <=> Pyridoxal. Pyridoxamine + H2O + Oxygen <=> Pyridoxal + Ammonia + Hydrogen peroxide (R01710, EC 1.4.3.5). Catalysed by pyridoxamine 5'-phosphate oxidase: AA042_04680.
  Pyridoxamine => Pyridoxamine phosphate. ATP + Pyridoxamine <=> ADP + Pyridoxamine phosphate (R02493, EC 2.7.1.35). Catalysed by pyridoxine kinase: AA042_10600.

This pathway is Vitamin B6 metabolism - Pseudomonas lundensis.
KEGG pathway plq00750
Class: Metabolism > Metabolism of cofactors and vitamins
